Nitrate reduction (assimilation) in Salmonella bongori serovar 66:z41:- str. SA19983605

Class: Nitrogen metabolism. Proteins placed by automatic annotation (unreviewed entries).

Other members. Genes: LFZ56_01740 (A0A248K486)
